Pathway: Valine, leucine and isoleucine biosynthesis - Herbinix luporum
KEGG pathway hsd00290
Organism: Herbinix luporum (Prokaryotes > Bacteria > Clostridia > Herbinix)
Genes are placed on KEGG's reference pathway by orthology. The organism may not use every step.
Class: Metabolism > Amino acid metabolism

## Valine/isoleucine biosynthesis, pyruvate => valine / 2-oxobutanoate => isoleucine (module M00019, complete in this genome)
1) Pyruvate => (S)-2-Acetolactate. (S)-2-Acetolactate + CO2 <=> 2 Pyruvate (R00226, EC 2.2.1.6). Catalysed by acetolactate synthase I/II/III large subunit: ilvB (SD1D_1860); acetolactate synthase I/III small subunit: SD1D_0620.
2) (S)-2-Acetolactate <=> 3-Hydroxy-3-methyl-2-oxobutanoic acid (R05071, EC 1.1.1.86). Catalysed by ketol-acid reductoisomerase: ilvC (SD1D_0621).
3) 3-Hydroxy-3-methyl-2-oxobutanoic acid <=> (R)-2,3-Dihydroxy-3-methylbutanoate. (R)-2,3-Dihydroxy-3-methylbutanoate + NADP+ <=> 3-Hydroxy-3-methyl-2-oxobutanoic acid + NADPH + H+ (R04440, EC 1.1.1.86). Catalysed by ketol-acid reductoisomerase: ilvC.
  Alternative to steps 2-3: (S)-2-Acetolactate => (R)-2,3-Dihydroxy-3-methylbutanoate. (R)-2,3-Dihydroxy-3-methylbutanoate + NADP+ <=> (S)-2-Acetolactate + NADPH + H+ (R04439, EC 1.1.1.86). Catalysed by ketol-acid reductoisomerase: ilvC.
4) (R)-2,3-Dihydroxy-3-methylbutanoate => 3-Methyl-2-oxobutanoic acid. (R)-2,3-Dihydroxy-3-methylbutanoate <=> 3-Methyl-2-oxobutanoic acid + H2O (R04441, EC 4.2.1.9). Catalysed by dihydroxy-acid dehydratase: ilvD (SD1D_1861).
5) 3-Methyl-2-oxobutanoic acid => L-Valine. L-Valine + 2-Oxoglutarate <=> 3-Methyl-2-oxobutanoic acid + L-Glutamate (R01214, EC 2.6.1.42). Catalysed by branched-chain amino acid aminotransferase: ilvK (SD1D_0459).
6) New starting compound: 2-Oxobutanoate => (S)-2-Aceto-2-hydroxybutanoate. Pyruvate + 2-Oxobutanoate <=> (S)-2-Aceto-2-hydroxybutanoate + CO2 (R08648, EC 2.2.1.6). Catalysed by acetolactate synthase I/II/III large subunit: ilvB; acetolactate synthase I/III small subunit: SD1D_0620.
7) (S)-2-Aceto-2-hydroxybutanoate <=> (R)-3-Hydroxy-3-methyl-2-oxopentanoate (R05069, EC 1.1.1.86). Catalysed by ketol-acid reductoisomerase: ilvC.
8) (R)-3-Hydroxy-3-methyl-2-oxopentanoate <=> (R)-2,3-Dihydroxy-3-methylpentanoate. (R)-2,3-Dihydroxy-3-methylpentanoate + NADP+ <=> (R)-3-Hydroxy-3-methyl-2-oxopentanoate + NADPH + H+ (R05068, EC 1.1.1.86). Catalysed by ketol-acid reductoisomerase: ilvC.
9) (R)-2,3-Dihydroxy-3-methylpentanoate => (S)-3-Methyl-2-oxopentanoic acid. (R)-2,3-Dihydroxy-3-methylpentanoate <=> (S)-3-Methyl-2-oxopentanoic acid + H2O (R05070, EC 4.2.1.9). Catalysed by dihydroxy-acid dehydratase: ilvD.
10) (S)-3-Methyl-2-oxopentanoic acid => L-Isoleucine. L-Isoleucine + 2-Oxoglutarate <=> (S)-3-Methyl-2-oxopentanoic acid + L-Glutamate (R02199, EC 2.6.1.42). Catalysed by branched-chain amino acid aminotransferase: ilvK.

## Leucine biosynthesis, 2-oxoisovalerate => 2-oxoisocaproate (module M00432, complete in this genome)
1) 3-Methyl-2-oxobutanoic acid + Acetyl-CoA => alpha-Isopropylmalate. alpha-Isopropylmalate + CoA <=> Acetyl-CoA + 3-Methyl-2-oxobutanoic acid + H2O (R01213, EC 2.3.3.13). Catalysed by 2-isopropylmalate synthase: leuA (SD1D_2050).
2) alpha-Isopropylmalate <=> (2R,3S)-3-Isopropylmalate. alpha-Isopropylmalate <=> 2-Isopropylmaleate + H2O (R03968, EC 4.2.1.33). Catalysed by 3-isopropylmalate/(R)-2-methylmalate dehydratase large subunit: leuC (SD1D_1870); 3-isopropylmalate/(R)-2-methylmalate dehydratase small subunit: leuD (SD1D_1869). Then: (2R,3S)-3-Isopropylmalate <=> 2-Isopropylmaleate + H2O (R04001, EC 4.2.1.33). Catalysed by 3-isopropylmalate/(R)-2-methylmalate dehydratase large subunit: leuC; 3-isopropylmalate/(R)-2-methylmalate dehydratase small subunit: leuD.
3) (2R,3S)-3-Isopropylmalate => 4-Methyl-2-oxopentanoate. (2R,3S)-3-Isopropylmalate + NAD+ <=> (2S)-2-Isopropyl-3-oxosuccinate + NADH + H+ (R04426, EC 1.1.1.85). Catalysed by 3-isopropylmalate dehydrogenase: leuB (SD1D_1871). Then: 4-Methyl-2-oxopentanoate + CO2 <=> (2S)-2-Isopropyl-3-oxosuccinate (R01652). Non-enzymatic.

## Isoleucine biosynthesis, pyruvate => 2-oxobutanoate (module M00535, partly present)
1) Pyruvate => (R)-2-Methylmalate. Reaction R07399. No gene is listed for this step.
2) (R)-2-Methylmalate => 2-Methylmaleate. (R)-2-Methylmalate <=> 2-Methylmaleate + H2O (R03896, EC 4.2.1.35). Catalysed by 3-isopropylmalate/(R)-2-methylmalate dehydratase large subunit: leuC; 3-isopropylmalate/(R)-2-methylmalate dehydratase small subunit: leuD.
3) 2-Methylmaleate => D-erythro-3-Methylmalate. 2-Methylmaleate + H2O <=> D-erythro-3-Methylmalate (R03898, EC 4.2.1.35). Catalysed by 3-isopropylmalate/(R)-2-methylmalate dehydratase large subunit: leuC; 3-isopropylmalate/(R)-2-methylmalate dehydratase small subunit: leuD.
4) D-erythro-3-Methylmalate => 2-Oxobutanoate. 2-Oxobutanoate + CO2 + NADH + H+ <=> D-erythro-3-Methylmalate + NAD+ (R00994, EC 1.1.1.85). Catalysed by 3-isopropylmalate dehydrogenase: leuB.

## Further reactions
  L-Threonine => 2-Oxobutanoate. L-Threonine <=> 2-Oxobutanoate + Ammonia (R00996, EC 4.3.1.19). Catalysed by threonine dehydratase: SD1D_1107.
  L-Leucine <=> 4-Methyl-2-oxopentanoate. L-Leucine + 2-Oxoglutarate <=> 4-Methyl-2-oxopentanoate + L-Glutamate (R01090, EC 2.6.1.42). Catalysed by branched-chain amino acid aminotransferase: ilvK.

## Modules complete in this genome
  Valine/isoleucine biosynthesis, pyruvate => valine / 2-oxobutanoate => isoleucine (M00019)
  Isoleucine biosynthesis, threonine => 2-oxobutanoate => isoleucine (M00570)
  Leucine biosynthesis, 2-oxoisovalerate => 2-oxoisocaproate (M00432)
